1-deoxy-D-xylulose 5-phosphate biosynthesis in Halomonas caseinilytica

Class: Metabolic intermediate biosynthesis. Proteins placed by automatic annotation (unreviewed entries).

Sub-pathway: 1-deoxy-D-xylulose 5-phosphate from D-glyceraldehyde 3-phosphate and pyruvate
Step 1 of 1: 1-deoxy-D-xylulose-5-phosphate synthase (EC 2.2.1.7). Genes: dxs (SAMN05192556_10662, A0A1M6W6R7)
  D-glyceraldehyde 3-phosphate + pyruvate + H(+) = 1-deoxy-D-xylulose 5-phosphate + CO2 [RHEA:12605]
